A KEGG organism pathway
Organism: Aquitalea sp. USM4 (Prokaryotes > Bacteria > Betaproteobacteria > Aquitalea)
The steps and any description are KEGG's general ones. This genome's genes are matched to them by orthology.

Reaction sequence 1:
1) Phosphoenolpyruvate + CO2 => Oxaloacetate. Orthophosphate + Oxaloacetate <=> H2O + Phosphoenolpyruvate + CO2 (R00345, EC 4.1.1.31). Catalysed by phosphoenolpyruvate carboxylase: DKK66_06850.
2) Oxaloacetate => (S)-Malate. (S)-Malate + NAD+ <=> Oxaloacetate + NADH + H+ (R00342, EC 1.1.1.37). Catalysed by malate dehydrogenase: DKK66_03130.

Reaction sequence 2 (genes listed for only part of it):
1) CO2 + D-Ribulose 1,5-bisphosphate => 3-Phospho-D-glycerate. Reaction R00024. No gene is listed for this step.
2) 3-Phospho-D-glycerate => 3-Phospho-D-glyceroyl phosphate. ATP + 3-Phospho-D-glycerate <=> ADP + 3-Phospho-D-glyceroyl phosphate (R01512, EC 2.7.2.3). Catalysed by phosphoglycerate kinase: pgk (DKK66_07375).
3) 3-Phospho-D-glyceroyl phosphate => D-Glyceraldehyde 3-phosphate. D-Glyceraldehyde 3-phosphate + Orthophosphate + NAD+ <=> 3-Phospho-D-glyceroyl phosphate + NADH + H+ (R01061, EC 1.2.1.12). Catalysed by glyceraldehyde 3-phosphate dehydrogenase (phosphorylating): gap (DKK66_07370), gap (DKK66_08665).
4) D-Glyceraldehyde 3-phosphate <=> Glycerone phosphate (R01015, EC 5.3.1.1). Catalysed by triosephosphate isomerase (TIM): DKK66_04555.
5) D-Glyceraldehyde 3-phosphate + Glycerone phosphate => D-Fructose 1,6-bisphosphate. D-Fructose 1,6-bisphosphate <=> Glycerone phosphate + D-Glyceraldehyde 3-phosphate (R01068, EC 4.1.2.13). Catalysed by fructose-bisphosphate aldolase, class II: DKK66_07385.
6) D-Fructose 1,6-bisphosphate => D-Fructose 6-phosphate. D-Fructose 1,6-bisphosphate + H2O <=> D-Fructose 6-phosphate + Orthophosphate (R00762, EC 3.1.3.11). Catalysed by fructose-1,6-bisphosphatase I: DKK66_18325.
7) D-Fructose 6-phosphate + D-Glyceraldehyde 3-phosphate <=> D-Erythrose 4-phosphate + D-Xylulose 5-phosphate (R01067, EC 2.2.1.1). Catalysed by transketolase: tkt (DKK66_07365).
8) D-Erythrose 4-phosphate + Glycerone phosphate => Sedoheptulose 1,7-bisphosphate. Sedoheptulose 1,7-bisphosphate <=> Glycerone phosphate + D-Erythrose 4-phosphate (R01829, EC 4.1.2.13). Catalysed by fructose-bisphosphate aldolase, class II: DKK66_07385.
9) From the product of step 7: D-Erythrose 4-phosphate + D-Fructose 6-phosphate => Sedoheptulose 7-phosphate + D-Glyceraldehyde 3-phosphate. Sedoheptulose 7-phosphate + D-Glyceraldehyde 3-phosphate <=> D-Erythrose 4-phosphate + D-Fructose 6-phosphate (R08575, EC 2.2.1.2). Catalysed by transaldolase: tal (DKK66_08690), tal (DKK66_17380).
10) From the product of step 8: Sedoheptulose 1,7-bisphosphate => Sedoheptulose 7-phosphate. Reaction R01845. No gene is listed for this step.
11) Sedoheptulose 7-phosphate + D-Glyceraldehyde 3-phosphate <=> D-Ribose 5-phosphate + D-Xylulose 5-phosphate (R01641, EC 2.2.1.1). Catalysed by transketolase: tkt.
12) D-Ribose 5-phosphate <=> D-Ribulose 5-phosphate (R01056, EC 5.3.1.6). Catalysed by ribose 5-phosphate isomerase A: DKK66_02790.
13) From the product of step 11: D-Xylulose 5-phosphate => D-Ribulose 5-phosphate. D-Ribulose 5-phosphate <=> D-Xylulose 5-phosphate (R01529, EC 5.1.3.1). Catalysed by ribulose-phosphate 3-epimerase: DKK66_19495.
14) D-Ribulose 5-phosphate => D-Ribulose 1,5-bisphosphate. Reaction R01523. No gene is listed for this step.

Further reactions:
(S)-Malate <=> Pyruvate + CO2. (S)-Malate + NADP+ <=> Pyruvate + CO2 + NADPH + H+ (R00216, EC 1.1.1.40). Catalysed by malate dehydrogenase (oxaloacetate-decarboxylating)(NADP+): DKK66_01130, DKK66_17855, DKK66_18820.

This pathway is Carbon fixation in photosynthetic organisms - Aquitalea sp. USM4.
KEGG pathway aqs00710
Class: Metabolism > Energy metabolism

Modules complete in this genome:
CAM (Crassulacean acid metabolism), dark (M00168)
